D-alanine biosynthesis in Hoyosella altamirensis

Class: Amino-acid biosynthesis. Proteins placed by automatic annotation (unreviewed entries).

Sub-pathway: D-alanine from L-alanine
Step 1 of 1: alanine racemase (EC 5.1.1.1). Genes: FHU29_004142 (A0A839RUA9)
  L-alanine = D-alanine [RHEA:20249]
